Pathway: Valine, leucine and isoleucine degradation - Microbacterium phosphatis
KEGG pathway mphs00280
Organism: Microbacterium phosphatis (Prokaryotes > Bacteria > Actinomycetota > Microbacterium)
Derived from the reference map by orthology, which does not show that the pathway is active here.
Only part of this genome's gene assignments is listed here.
Class: Metabolism > Amino acid metabolism

## Reactions
* 4-Methyl-2-oxopentanoate + Thiamin diphosphate => 3-Methyl-1-hydroxybutyl-ThPP. 4-Methyl-2-oxopentanoate + Thiamin diphosphate <=> 3-Methyl-1-hydroxybutyl-ThPP + CO2 (R07601, EC 1.2.4.4). Catalysed by 2-oxoisovalerate dehydrogenase E1 component subunit alpha: pdhA (ACOKGD_01405).
* 3-Methyl-1-hydroxybutyl-ThPP + Enzyme N6-(lipoyl)lysine <=> [Dihydrolipoyllysine-residue (2-methylpropanoyl)transferase] S-(3-methylbutanoyl)dihydrolipoyllysine + Thiamin diphosphate (R07602, EC 1.2.4.4). Catalysed by 2-oxoisovalerate dehydrogenase E1 component subunit alpha: pdhA.
* Enzyme N6-(dihydrolipoyl)lysine => Enzyme N6-(lipoyl)lysine. Enzyme N6-(dihydrolipoyl)lysine + NAD+ <=> Enzyme N6-(lipoyl)lysine + NADH + H+ (R07618, EC 1.8.1.4). Catalysed by dihydrolipoyl dehydrogenase: lpdA (ACOKGD_05455), lpdA (ACOKGD_08445).
* 3-Methyl-2-oxobutanoic acid + Thiamin diphosphate => 2-Methyl-1-hydroxypropyl-ThPP. 3-Methyl-2-oxobutanoic acid + Thiamin diphosphate <=> 2-Methyl-1-hydroxypropyl-ThPP + CO2 (R07599, EC 1.2.4.4). Catalysed by 2-oxoisovalerate dehydrogenase E1 component subunit alpha: pdhA.
* 2-Methyl-1-hydroxypropyl-ThPP + Enzyme N6-(lipoyl)lysine <=> [Dihydrolipoyllysine-residue (2-methylpropanoyl)transferase] S-(2-methylpropanoyl)dihydrolipoyllysine + Thiamin diphosphate (R07600, EC 1.2.4.4). Catalysed by 2-oxoisovalerate dehydrogenase E1 component subunit alpha: pdhA.
* (S)-3-Methyl-2-oxopentanoic acid + Thiamin diphosphate => 2-Methyl-1-hydroxybutyl-ThPP. (S)-3-Methyl-2-oxopentanoic acid + Thiamin diphosphate <=> 2-Methyl-1-hydroxybutyl-ThPP + CO2 (R07603, EC 1.2.4.4). Catalysed by 2-oxoisovalerate dehydrogenase E1 component subunit alpha: pdhA.
* Enzyme N6-(lipoyl)lysine + 2-Methyl-1-hydroxybutyl-ThPP => [Dihydrolipoyllysine-residue (2-methylpropanoyl)transferase] S-(2-methylbutanoyl)dihydrolipoyllysine + Thiamin diphosphate. 2-Methyl-1-hydroxybutyl-ThPP + Enzyme N6-(lipoyl)lysine <=> [Dihydrolipoyllysine-residue (2-methylpropanoyl)transferase] S-(2-methylbutanoyl)dihydrolipoyllysine + Thiamin diphosphate (R07604, EC 1.2.4.4). Catalysed by 2-oxoisovalerate dehydrogenase E1 component subunit alpha: pdhA.
